Carbamoyl phosphate degradation in Companilactobacillus nantensis DSM 16982

Class: Metabolic intermediate metabolism. Proteins placed by automatic annotation (unreviewed entries).

Sub-pathway: CO(2) and NH(3) from carbamoyl phosphate
Step 1 of 1: carbamate kinase (EC 2.7.2.2). Genes: FD31_GL002706 (A0A0R1WI15)
  hydrogencarbonate + NH4(+) + ATP = carbamoyl phosphate + ADP + H2O + H(+) [RHEA:10152]
